Organism: Halorarum halophilum. Proteins placed by automatic annotation (unreviewed entries).

Member: glucuronate isomerase (EC 5.3.1.12). Genes: uxaC (HUG10_16350, A0A7D5GJN5)
  D-glucuronate = D-fructuronate [RHEA:13049]

Pathway: pentose and glucuronate interconversion (carbohydrate metabolism) in Halorarum halophilum.
